Organism: Alloprevotella rava F0323. Proteins placed by automatic annotation (unreviewed entries).

Sub-pathway: agmatine from L-arginine
Step 1 of 1: arginine decarboxylase (EC 4.1.1.19). Genes: speA (HMPREF9332_01256, G5GCH9)
  L-arginine + H(+) = agmatine + CO2 [RHEA:17641]

Pathway: agmatine biosynthesis (amine and polyamine biosynthesis) in Alloprevotella rava F0323.
